Dimethylallyl diphosphate biosynthesis in Pseudogulbenkiania ferrooxidans 2002

Class: Isoprenoid biosynthesis. Proteins placed by automatic annotation (unreviewed entries).

Sub-pathway: dimethylallyl diphosphate from (2E)-4-hydroxy-3-methylbutenyl diphosphate
Step 1 of 1: 4-hydroxy-3-methylbut-2-enyl diphosphate reductase (EC 1.17.7.4). Genes: ispH (FuraDRAFT_1236, B9Z1K1)
  dimethylallyl diphosphate + 2 oxidized [2Fe-2S]-[ferredoxin] + H2O = (2E)-4-hydroxy-3-methylbut-2-enyl diphosphate + 2 reduced [2Fe-2S]-[ferredoxin] + 2 H(+) [RHEA:24825]
  isopentenyl diphosphate + 2 oxidized [2Fe-2S]-[ferredoxin] + H2O = (2E)-4-hydroxy-3-methylbut-2-enyl diphosphate + 2 reduced [2Fe-2S]-[ferredoxin] + 2 H(+) [RHEA:24488]
